Organism: Carpinus fangiana
Source: MapMan bin assignment (PLAZA 5.0)

Nicotinate transporter (1):
Cfa002164

Organic cation transporter (2):
Cfa002164, Cfa019765

MapMan bin: Solute transport > carrier-mediated transport > MFS superfamily > OCT family
Identifier: 24.2.2.3
Parent bin: Solute transport > carrier-mediated transport > MFS superfamily
Child terms with annotated genes: Solute transport > carrier-mediated transport > MFS superfamily > OCT family > nicotinate transporter (NiaP) (1); Solute transport > carrier-mediated transport > MFS superfamily > OCT family > organic cation transporter (OCT) (2)
